AGORA2 Turicibacter sanguinis ERR2230131, a genome-scale metabolic model of Turicibacter sanguinis ERR2230131: subsystems with one or two reactions

Aminobenzoate degradation
- 4-nitrophenyl phosphate(2-) + H2O => H+ + phosphate + 4-Hydroxynitrobenzene, p-Nitrophenol in the cytosol. 4-Nitrophenyl phosphate phosphohydrolase (EC 3.1.3.1, 3.1.3.2, 3.1.3.41), encoded by ERR2230131.contigs.RAST.CDS.1117.

Fatty acid oxidation
- acyl carrier protein + Acetyl-CoA <=> Acetyl-ACP + CoA in the cytosol. Acetyl Coenzyme A Acp Transacylase (EC 2.3.1.38), encoded by ERR2230131.contigs.RAST.CDS.1726 and ERR2230131.contigs.RAST.CDS.1730.
- acyl carrier protein + Malonyl-CoA <=> CoA + Malonyl-[acyl-carrier protein] in the cytosol. Malonyl Coenzyme A-Acp Transacylase (EC 2.3.1.85), encoded by ERR2230131.contigs.RAST.CDS.1728.

Biotin metabolism
- Holocarboxylase (biotin covalent bound to Lys residue of apoC) + ATP + Bicarbonate => ADP + Carboxybiotin-carboxyl-carrier protein + H+ + phosphate in the cytosol. biotin-carboxyl-carrier-protein:carbon-dioxide ligase (ADP-forming), encoded by ERR2230131.contigs.RAST.CDS.1195 and ERR2230131.contigs.RAST.CDS.1722 and unknown gene and ERR2230131.contigs.RAST.CDS.1723.

Benzoate degradation
- 2-Carboxy-2,5-dihydro-5-oxofuran-2-acetate + H+ => 5-Oxo-4,5-dihydrofuran-2-acetate + CO2 in the cytosol. 4-carboxymuconolactone decarboxylase (EC 4.1.1.44), encoded by ERR2230131.contigs.RAST.CDS.2383 or ERR2230131.contigs.RAST.CDS.2385 or ERR2230131.contigs.RAST.CDS.2384.

Vitamin B6 metabolism
- D-Erythrose 4-phosphate + H2O + NAD+ <=> 4-Phospho-D-erythronate + 2 H+ + NADH in the cytosol. Erythrose 4-phosphate dehydrogenase (EC 1.2.1.72), encoded by ERR2230131.contigs.RAST.CDS.1315.
- Glyceraldehyde 3-phosphate + L-glutamine + D-ribulose 5-phosphate(2-) => L-glutamate + 3 H2O + H+ + phosphate + Pyridoxal 5-phosphate in the cytosol. Pyridoxine biosynthesis glutamine amidotransferase (EC 2.4.2.-), encoded by ERR2230131.contigs.RAST.CDS.1945 or ERR2230131.contigs.RAST.CDS.1946.

Sulfur metabolism
- 3 Oxidized ferredoxin + 3 H2O + Hydrogen sulfide <=> 3 Reduced ferredoxin + 2 H+ + Sulfite in the cytosol. Sulfite reductase (ferredoxin) (EC 1.8.7.1), encoded by ERR2230131.contigs.RAST.CDS.260.
- H+ + NADPH + Oxidized thioredoxin <=> NADP+ + Reduced thioredoxin in the cytosol. Thioredoxin reductase (EC 1.8.1.9), encoded by ERR2230131.contigs.RAST.CDS.1978 or ERR2230131.contigs.RAST.CDS.2066.

Nucleotide sugar metabolism
- dTTP + D-Glucose 1-phosphate + H+ => dTDP-glucose(2-) + Diphosphate in the cytosol. Glucose-1-Phosphate Thymidylyltransferase (EC 2.7.7.24), encoded by ERR2230131.contigs.RAST.CDS.90 or ERR2230131.contigs.RAST.CDS.122.
- dTDP-glucose(2-) => dTDP-4-dehydro-6-deoxy-alpha-D-glucose(2-) + H2O in the cytosol. DTDPglucose 4, 6-Dehydratase (EC 4.2.1.46), encoded by ERR2230131.contigs.RAST.CDS.29 or ERR2230131.contigs.RAST.CDS.92 or ERR2230131.contigs.RAST.CDS.124 or ERR2230131.contigs.RAST.CDS.627 or ERR2230131.contigs.RAST.CDS.15.

Urea cycle
- L-Glutamate 5-semialdehyde => 1-Pyrroline-5-carboxylate + H2O + H+ in the cytosol. L-Glutamate 5-Semialdehyde Dehydratase (Spontaneous), no gene assigned.
- S-Adenosylmethioninamine + Putrescine => 5-Methylthioadenosine + H+ + Spermidine in the cytosol. Spermidine Synthase (EC 2.5.1.16), encoded by ERR2230131.contigs.RAST.CDS.643.

Lipopolysaccharide biosynthesis
- phosphate + Sucrose <=> D-Fructose + D-Glucose 1-phosphate in the cytosol. Glucosyltransferase IV, reversible (EC 2.4.1.-), encoded by ERR2230131.contigs.RAST.CDS.2495.
- dTDP-4-dehydro-6-deoxy-L-mannose(2-) + H+ + NADPH <=> dTDP-L-rhamnose + NADP+ in the cytosol. dTDP-4-dehydrorhamnose reductase, reversible (EC 1.1.1.133), encoded by ERR2230131.contigs.RAST.CDS.16 or ERR2230131.contigs.RAST.CDS.89.

tRNA Charging
- L-Glutamyl-tRNA(Glu) + H+ + NADPH => L-Glutamate 1-semialdehyde + NADP+ + tRNA (Glu) in the cytosol. glutamyl-tRNA reductase (EC 1.2.1.70), encoded by ERR2230131.contigs.RAST.CDS.2550.
- ATP + L-glutamate + tRNA (Glu) => AMP + L-Glutamyl-tRNA(Glu) + Diphosphate in the cytosol. Glutamyl-tRNA synthetase (EC 6.1.1.17), encoded by ERR2230131.contigs.RAST.CDS.1392.

Miscellaneous
- CO2 + H2O <=> H+ + Bicarbonate in the cytosol. Carboxylic Acid Dissociation (EC 4.2.1.1), no gene assigned.

Histidine metabolism
- H2O + L-Histidinol phosphate => L-Histidinol + phosphate in the cytosol. histidinol-phosphatase (EC 3.1.3.15), encoded by ERR2230131.contigs.RAST.CDS.1733 or ERR2230131.contigs.RAST.CDS.2017.
- H2O + imidazole-4-acetaldehyde + NAD+ => 2 H+ + imidazol-4-ylacetate + NADH in the cytosol. Imidazole Acetaldeyde Dehydrogenase (EC 1.2.1.3), encoded by ERR2230131.contigs.RAST.CDS.1108.

Naphthalene degradation
- 2-Methylnaphthalene + Fumarate => Naphthyl-2-methyl-succinic acid in the cytosol. Spore photoproduct lyase (EC 4.1.99.-), encoded by ERR2230131.contigs.RAST.CDS.178.

Oxidative phosphorylation
- H2O + Diphosphate => H+ + 2 phosphate in the cytosol. Inorganic Diphosphatase (EC 3.6.1.1), encoded by ERR2230131.contigs.RAST.CDS.1979 or ERR2230131.contigs.RAST.CDS.797 or ERR2230131.contigs.RAST.CDS.1479.

Biosynthesis of siderophore group nonribosomal peptides
- Isochorismate => Pyruvate + Salicylic acid, o-Hydroxybenzoic acid in the cytosol. Isochorismate pyruvate-lyase (salicylate-forming) (EC 4.1.99.-), encoded by ERR2230131.contigs.RAST.CDS.178.

ROS detoxification
- 2 H+ + 2 superoxide => Hydrogen peroxide + O2 in the cytosol. Superoxide Dismutase (EC 1.15.1.1), encoded by ERR2230131.contigs.RAST.CDS.2456.
- Hydrogen peroxide + Reduced thioredoxin => 2 H2O + Oxidized thioredoxin in the cytosol. hydrogen peroxide reductase (thioredoxin) (EC 1.11.1.7), encoded by ERR2230131.contigs.RAST.CDS.693 or ERR2230131.contigs.RAST.CDS.1058.

Others
- H2O + Peptide-L-methionine + Oxidized thioredoxin <=> Peptide-L-methionine (R)-S-oxide + Reduced thioredoxin in the cytosol. Peptide-methionine thioredoxin-disulfide S-oxidoreductase, encoded by ERR2230131.contigs.RAST.CDS.2202.

Tyrosine metabolism
- 2-Oxoglutarate + L-tyrosine <=> 3-(4-hydroxyphenyl)pyruvate + L-glutamate in the cytosol. Tyrosine Transaminase (EC 2.6.1.1, 2.6.1.5, 2.6.1.57, 2.6.1.9), encoded by ERR2230131.contigs.RAST.CDS.853 or ERR2230131.contigs.RAST.CDS.2667.

Unassigned
- ATP + D-glycerate => 3-Phospho-D-glycerate + ADP + H+ in the cytosol. ATP:(R)-Glycerate 3-Phosphotransferase Ec:2.7.1.31, encoded by ERR2230131.contigs.RAST.CDS.2492 or ERR2230131.contigs.RAST.CDS.1510.